Organism: Tenacibaculum maritimum NCIMB 2154. Proteins placed by automatic annotation (unreviewed entries).

Sub-pathway: pyridoxine 5'-phosphate from D-erythrose 4-phosphate
Step 3 of 5: phosphoserine transaminase (EC 2.6.1.52). Genes: serC (MARIT_1454, A0A2H1E9D5)
  4-(phosphooxy)-L-threonine + 2-oxoglutarate = (R)-3-hydroxy-2-oxo-4-phosphooxybutanoate + L-glutamate [RHEA:16573]
  O-phospho-L-serine + 2-oxoglutarate = 3-phosphooxypyruvate + L-glutamate [RHEA:14329]
Step 5 of 5: pyridoxine 5'-phosphate synthase (EC 2.6.99.2). Genes: pdxJ (MARIT_2664, A0A2H1EC98)
  3-amino-2-oxopropyl phosphate + 1-deoxy-D-xylulose 5-phosphate = pyridoxine 5'-phosphate + phosphate + 2 H2O + H(+) [RHEA:15265]

Pathway: pyridoxine 5'-phosphate biosynthesis (cofactor biosynthesis) in Tenacibaculum maritimum NCIMB 2154.
